Streptomycin biosynthesis in Pyrobaculum sp. 1860
Subsystem of Path2Models BMID000000141866, a genome-scale metabolic model of Pyrobaculum sp. 1860. It holds 6 reactions and 8 genes.
The model assigns no subsystems; reactions are grouped by the KEGG pathway of their KEGG reaction, so a group may be only a fragment of its pathway. Arrows are two-way because the pipeline did not curate directions.

- H(+) + beta-D-glucose 6-phosphate(2-) + ADP ⇌ ATP + D-glucopyranose in the intracellular. ATP:D-glucose 6-phosphotransferase (EC 2.7.1.1, 2.7.1.2), encoded by P186_RS02850 [P186_0611]. KEGG R00299.
- beta-D-glucose 6-phosphate(2-) ⇌ 1D-myo-inositol 3-phosphate(2-) in the intracellular. 1D-myo-inositol-3-phosphate lyase (isomerizing) (EC 5.5.1.4), encoded by P186_RS00405 [P186_0085]. KEGG R07324.
- H2O + 1D-myo-inositol 3-phosphate(2-) ⇌ myo-inositol + phosphate in the intracellular. 1D-myo-Inositol 3-phosphate phosphohydrolase (EC 3.1.3.25), encoded by P186_RS06830 [P186_1466] or P186_RS08860 [P186_1896]. KEGG R01187.
- H(+) + dTDP-4-dehydro-6-deoxy-L-mannose(2-) + NADPH ⇌ NADP(+) + dTDP-6-deoxy-beta-L-mannose in the intracellular. dTDP-6-deoxy-L-talose:NADP+ 4-oxidoreductase (EC 1.1.1.133, 1.1.1.134), encoded by rfbD [P186_1957]. KEGG R02776, R02777.
- dTDP-4-dehydro-6-deoxy-L-mannose(2-) ⇌ dTDP-4-dehydro-6-deoxy-alpha-D-glucose in the intracellular. dTDP-4-dehydro-6-deoxy-D-glucose 3,5-epimerase (EC 5.1.3.13), encoded by rfbC [P186_1956]. KEGG R06514.
- H(+) + diphosphate(3-) + dTDP-alpha-D-glucose ⇌ H(+) + dTTP(3-) + alpha-D-glucose 1-phosphate(2-) in the intracellular. dTTP:alpha-D-glucose-1-phosphate thymidylyltransferase (EC 2.7.7.24, 2.7.7.33), encoded by P186_RS06955 [P186_1491] or P186_RS09170 [P186_1959]. KEGG R02328.

Genes: P186_RS02850, P186_RS06830, P186_RS08860, P186_RS00405, rfbD, rfbC, P186_RS06955, P186_RS09170